MapMan bin: Protein modification > phosphorylation > AGC protein kinase superfamily > protein kinase (AGC-VIII)
Species: Secale cereale
Database: MapMan bin assignment (PLAZA 5.0)
Identifier: 18.4.6.5
Parent bin: Protein modification > phosphorylation > AGC protein kinase superfamily

Genes assigned to this bin (27):
GWHGASIY001693, GWHGASIY001762, GWHGASIY002868, GWHGASIY005179, GWHGASIY008538, GWHGASIY008768, GWHGASIY008801, GWHGASIY008806, GWHGASIY008820, GWHGASIY009661, GWHGASIY010167, GWHGASIY014046, GWHGASIY014047, GWHGASIY014514, GWHGASIY014519, GWHGASIY020193, GWHGASIY020211, GWHGASIY020234, GWHGASIY025606, GWHGASIY025725, GWHGASIY026713, GWHGASIY026812, GWHGASIY026816, GWHGASIY029185, GWHGASIY032305,
GWHGASIY038400, GWHGASIY042867
